Bile acid biosynthesis in Catharus ustulatus

Class: Lipid metabolism. Proteins placed by automatic annotation (unreviewed entries).

Member: cholesterol 7alpha-monooxygenase (EC 1.14.14.23). Genes: LOC117001585 (A0A8C3XYG5)
  cholesterol + reduced [NADPH--hemoprotein reductase] + O2 = 7alpha-hydroxycholesterol + oxidized [NADPH--hemoprotein reductase] + H2O + H(+) [RHEA:21812]
